Organism: Agrococcus carbonis. Proteins placed by automatic annotation (unreviewed entries).

Sub-pathway: D-glyceraldehyde 3-phosphate and beta-D-fructose 6-phosphate from D-ribose 5-phosphate and D-xylulose 5-phosphate (non-oxidative stage)
Step 2 of 3: transaldolase (EC 2.2.1.2). Genes: tal (SAMN04489719_0180, A0A1H1KXG1)
  D-sedoheptulose 7-phosphate + D-glyceraldehyde 3-phosphate = D-erythrose 4-phosphate + beta-D-fructose 6-phosphate [RHEA:17053]

Sub-pathway: D-ribulose 5-phosphate from D-glucose 6-phosphate (oxidative stage)
Step 1 of 3: glucose-6-phosphate dehydrogenase (NADP(+)) (EC 1.1.1.49); glucose-6-phosphate dehydrogenase [NAD(P)(+)] (EC 1.1.1.363). Genes: zwf (SAMN04489719_0182, A0A1H1KVR3)
  D-glucose 6-phosphate + NADP(+) = 6-phospho-D-glucono-1,5-lactone + NADPH + H(+) [RHEA:15841]
Step 2 of 3: 6-phosphogluconolactonase (EC 3.1.1.31). Genes: pgl (SAMN04489719_0184, A0A1H1KVU3)
  6-phospho-D-glucono-1,5-lactone + H2O = 6-phospho-D-gluconate + H(+) [RHEA:12556]
Step 3 of 3: phosphogluconate dehydrogenase (NADP(+)-dependent, decarboxylating) (EC 1.1.1.44). Genes: SAMN04489719_0831 (A0A1H1M2G6)
  6-phospho-D-gluconate + NADP(+) = D-ribulose 5-phosphate + CO2 + NADPH [RHEA:10116]

Pathway: pentose phosphate pathway (carbohydrate degradation) in Agrococcus carbonis.
